Complex: Predicted complex DENND2D-GPBP1-HSPA9-RTF1
Organism: Homo sapiens
Complex Portal accession: CPX-13784

Components:
HSPA9 (Stress-70 protein, mitochondrial, UniProt P38646)
GPBP1 (Vasculin, UniProt Q86WP2)
RTF1 (RNA polymerase-associated protein RTF1 homolog, UniProt Q92541)
DENND2D (DENN domain-containing protein 2D, UniProt Q9H6A0)

hu.MAP: huMAP3_07445.1
Evidence: machine learning method evidence used in automatic assertion (ECO:0008004)